Glycine biosynthesis in Mesorhizobium sangaii

Class: Amino-acid biosynthesis. Proteins placed by automatic annotation (unreviewed entries).

Sub-pathway: glycine from L-serine
Step 1 of 1: glycine hydroxymethyltransferase (EC 2.1.2.1). Genes: glyA (HNQ71_000340, A0A841NXK1), glyA (HNQ71_006718, A0A841PV13)
  (6R)-5,10-methylene-5,6,7,8-tetrahydrofolate + glycine + H2O = (6S)-5,6,7,8-tetrahydrofolate + L-serine [RHEA:15481]
